# Pyrimidine metabolism - Bifidobacterium bifidum S17
KEGG pathway bbi00240
Organism: Bifidobacterium bifidum S17 (Prokaryotes > Bacteria > Actinomycetota > Bifidobacterium)
Projected from a reference pathway through KEGG orthologs, so not all of it need apply to this organism.
Class: Metabolism > Nucleotide metabolism

[De novo pyrimidine biosynthesis, glutamine (+ PRPP) => UMP (module M00051, complete in this genome)]
(1) L-Glutamine => Carbamoyl phosphate. 2 ATP + L-Glutamine + HCO3- + H2O <=> 2 ADP + Orthophosphate + L-Glutamate + Carbamoyl phosphate (R00575, EC 6.3.5.5). Catalysed by carbamoyl-phosphate synthase large subunit: carB (BBIF_1244); carbamoyl-phosphate synthase small subunit: carA (BBIF_1245).
(2) Carbamoyl phosphate => N-Carbamoyl-L-aspartate. Carbamoyl phosphate + L-Aspartate <=> Orthophosphate + N-Carbamoyl-L-aspartate (R01397, EC 2.1.3.2). Catalysed by aspartate carbamoyltransferase catalytic subunit: pyrB (BBIF_0893); aspartate carbamoyltransferase regulatory subunit: pyrI (BBIF_0894).
(3) N-Carbamoyl-L-aspartate <=> (S)-Dihydroorotate. (S)-Dihydroorotate + H2O <=> N-Carbamoyl-L-aspartate (R01993, EC 3.5.2.3). Catalysed by dihydroorotase: pyrC (BBIF_0895).
(4) (S)-Dihydroorotate <=> Orotate. (S)-Dihydroorotate + Quinone <=> Orotate + Hydroquinone (R01868, EC 1.3.5.2). Catalysed by dihydroorotate dehydrogenase: pyrD2 (BBIF_0429). Alternatively: (S)-Dihydroorotate + NAD+ <=> Orotate + H+ + NADH (R01869, EC 1.3.1.14). Catalysed by dihydroorotate dehydrogenase electron transfer subunit: pyrK (BBIF_0897); dihydroorotate dehydrogenase (NAD+) catalytic subunit: pyrD1 (BBIF_0898), BBIF_0238.
(5) Orotate + 5-Phospho-alpha-D-ribose 1-diphosphate <=> Orotidine 5'-phosphate. Orotidine 5'-phosphate + Diphosphate <=> Orotate + 5-Phospho-alpha-D-ribose 1-diphosphate (R01870, EC 2.4.2.10). Catalysed by orotate phosphoribosyltransferase: pyrE (BBIF_0899).
(6) Orotidine 5'-phosphate => UMP. Orotidine 5'-phosphate <=> UMP + CO2 (R00965, EC 4.1.1.23). Catalysed by orotidine-5'-phosphate decarboxylase: pyrF (BBIF_1243), pyrF1 (BBIF_0896).

[Pyrimidine deoxyribonucleotide biosynthesis, UDP => dTTP (module M00938, partly present)]
(1) UDP => dUDP. dUDP + Thioredoxin disulfide + H2O <=> Thioredoxin + UDP (R02018, EC 1.17.4.1). Catalysed by ribonucleoside-diphosphate reductase alpha chain: nrdE (BBIF_1567); ribonucleoside-diphosphate reductase beta chain: nrdF (BBIF_1568).
(2) dUDP <=> dUTP. Reaction R02331. No gene is listed for this step.
(3) dUTP => dUMP. dUTP + H2O <=> dUMP + Diphosphate (R02100, EC 3.6.1.23). Catalysed by dUTP diphosphatase: dut (BBIF_1206).
(4) dUMP => dTMP. dUMP + 5,10-Methylenetetrahydrofolate <=> Dihydrofolate + dTMP (R02101, EC 2.1.1.45). Catalysed by thymidylate synthase: thyA (BBIF_1423).
(5) dTMP => dTDP. ATP + dTMP <=> ADP + dTDP (R02094, EC 2.7.4.9). Catalysed by dTMP kinase: tmk (BBIF_1678).
(6) dTDP <=> dTTP. Reaction R02093. No gene is listed for this step.

[Pyrimidine ribonucleotide biosynthesis, UMP => UDP/UTP,CDP/CTP (module M00052, partly present)]
(1) UMP <=> UDP. ATP + UMP <=> ADP + UDP (R00158, EC 2.7.4.22). Catalysed by uridylate kinase: pyrH (BBIF_1010).
(2) UDP <=> UTP. Reaction R00156. No gene is listed for this step.
(3) UTP => CTP. ATP + UTP + Ammonia <=> ADP + Orthophosphate + CTP (R00571, EC 6.3.4.2). Catalysed by CTP synthase: pyrG (BBIF_0842). Alternatively: ATP + UTP + L-Glutamine + H2O <=> ADP + Orthophosphate + CTP + L-Glutamate (R00573, EC 6.3.4.2). Catalysed by CTP synthase: pyrG.
(4) CTP <=> CDP. Reaction R00570. No gene is listed for this step.

[Further reactions]
Uracil => UMP. UMP + Diphosphate <=> Uracil + 5-Phospho-alpha-D-ribose 1-diphosphate (R00966, EC 2.4.2.9). Catalysed by uracil phosphoribosyltransferase: upp (BBIF_0194).
UMP => Uridine. UMP + H2O <=> Uridine + Orthophosphate (R00963, EC 3.1.3.5). Catalysed by 5'-nucleotidase: BBIF_1452.
dUMP => dUDP. ATP + dUMP <=> ADP + dUDP (R02098, EC 2.7.4.9). Catalysed by dTMP kinase: tmk.
dUMP => Deoxyuridine. dUMP + H2O <=> Deoxyuridine + Orthophosphate (R02102, EC 3.1.3.5). Catalysed by 5'-nucleotidase: BBIF_1452.
dTMP => Thymidine. dTMP + H2O <=> Thymidine + Orthophosphate (R01569, EC 3.1.3.5). Catalysed by 5'-nucleotidase: BBIF_1452.
dTTP => dTMP. dTTP + H2O <=> dTMP + Diphosphate (R11323, EC 3.6.1.-). Catalysed by nucleoside triphosphate pyrophosphatase: BBIF_0265.
UTP => UMP. UTP + H2O <=> UMP + Diphosphate (R00662, EC 3.6.1.-). Catalysed by nucleoside triphosphate pyrophosphatase: BBIF_0265.
UTP => dUTP. UTP + Formate <=> dUTP + CO2 + H2O (R11635, EC 1.1.98.6). Catalysed by ribonucleoside-triphosphate reductase (formate): nrdD (BBIF_0478).
CTP => CMP. CTP + H2O <=> CMP + Diphosphate (R00515, EC 3.6.1.-). Catalysed by nucleoside triphosphate pyrophosphatase: BBIF_0265.
CMP => Cytidine. CMP + H2O <=> Cytidine + Orthophosphate (R00511, EC 3.1.3.5). Catalysed by 5'-nucleotidase: BBIF_1452.
CDP => dCDP. dCDP + Thioredoxin disulfide + H2O <=> Thioredoxin + CDP (R02024, EC 1.17.4.1). Catalysed by ribonucleoside-diphosphate reductase alpha chain: nrdE; ribonucleoside-diphosphate reductase beta chain: nrdF.
dCMP => Deoxycytidine. dCMP + H2O <=> Deoxycytidine + Orthophosphate (R01664, EC 3.1.3.5). Catalysed by 5'-nucleotidase: BBIF_1452.
dCTP => dUTP. dCTP + H2O <=> dUTP + Ammonia (R02325, EC 3.5.4.13). Catalysed by dCTP deaminase: BBIF_1753.
CTP => dCTP. CTP + Formate <=> dCTP + CO2 + H2O (R11636, EC 1.1.98.6). Catalysed by ribonucleoside-triphosphate reductase (formate): nrdD.

[Modules complete in this genome]
De novo pyrimidine biosynthesis, glutamine (+ PRPP) => UMP (M00051)
